# Ribosome - Weissella jogaejeotgali
KEGG pathway wjo03010
Organism: Weissella jogaejeotgali (Prokaryotes > Bacteria > Bacilli > Weissella)
Projected from a reference pathway through KEGG orthologs, so not all of it need apply to this organism.
Only part of this genome's gene assignments is listed here.
Class: Genetic Information Processing > Translation

## Genes
  FOL01_1673: LSU ribosomal protein L10p (P0) [K02864]
  FOL01_1715: LSU ribosomal protein L14p (L23e) [K02874]
  FOL01_1718: LSU ribosomal protein L16p (L10e) [K02878]
  FOL01_1720: LSU ribosomal protein L22p (L17e) [K02890]
  FOL01_1714: LSU ribosomal protein L24p (L26e) [K02895]
  FOL01_1708: LSU ribosomal protein L30p (L7e) [K02907]
  FOL01_0330: LSU ribosomal protein L9p [K02939]
  FOL01_1721: SSU ribosomal protein S19p (S15e) [K02965]
  FOL01_0279: SSU ribosomal protein S6p [K02990]
  FOL01_0495: SSU ribosomal protein S7p (S5e) [K02992]
